Glycolysis in Tessaracoccus flavescens SST-39T

Genome GCF_001998865.1 (Actinomycetota); 11 of 18 orthologous groups present.

- Pgi, Glucose-6-phosphate isomerase (COG0166; EC 5.3.1.9): BW733_RS10065 (WP_077350171.1, 557 aa)
- PfkA, 6-phosphofructokinase, ATP- or PPi-dependent (COG0205; EC 2.7.1.11;EC 2.7.1.90): BW733_RS00195 (WP_077346838.1, 736 aa), BW733_RS10140 (WP_077350198.1, 373 aa), BW733_RS16925 (WP_077352385.1, 406 aa)
- RbsK, 6-phosphofructokinase, ribokinase family (COG0524; EC 2.7.1.11): BW733_RS00700 (WP_077347000.1, 306 aa), BW733_RS08195 (WP_077349544.1, 334 aa), BW733_RS09605 (WP_077350016.1, 300 aa), BW733_RS13070 (WP_077351121.1, 390 aa), BW733_RS13640 (WP_077351321.1, 299 aa), BW733_RS14695 (WP_077351645.1, 306 aa), BW733_RS15460 (WP_077351869.1, 305 aa), BW733_RS16195 (WP_077352133.1, 312 aa), BW733_RS16210 (WP_077352139.1, 307 aa)
- Fba, Fructose bisphosphate aldolase, class II (COG0191; EC 4.1.2.13): BW733_RS10420 (WP_077350297.1, 341 aa)
- FbaB, Fructose bisphosphate aldolase, class IA (COG1830; EC 4.1.2.13): BW733_RS08200 (WP_077349546.1, 288 aa)
- TpiA, Triosephosphate isomerase (COG0149; EC 5.3.1.1): BW733_RS01895 (WP_077347394.1, 259 aa)
- GapA, Glyceraldehyde-3-phosphate dehydrogenase (COG0057; EC 1.2.1.12): BW733_RS01905 (WP_077347398.1, 331 aa)
- Pgk, 3-phosphoglycerate kinase (COG0126; EC 2.7.2.3): BW733_RS01900 (WP_077347396.1, 404 aa)
- GpmA, Phosphoglycerate mutase, BPG-dependent (COG0588; EC 5.4.2.11): BW733_RS10945 (WP_077350452.1, 249 aa)
- Eno, Enolase (COG0148; EC 4.2.1.11): BW733_RS11725 (WP_077350687.1, 426 aa)
- PykF, Pyruvate kinase (COG0469; EC 2.7.1.40): BW733_RS02050 (WP_077347447.1, 475 aa)
Not found in this genome: Glk (COG0837), Hxk (COG5026), OxdD (COG2140), Pfk2 (COG4809), Fba1 (COG3588), GpmI (COG0696), ApgM (COG3635)
